ethanol degradation I

Organism: Zea mays Oh7B
Source: MaizeGDB_E2P2_Oh7B E2P2 pathway table (computationally predicted pathway/genome database)

Identifier: ETOH-ACETYLCOA-ANA-PWY
Synonyms: acetyl-CoA biosynthesis (from alcohol)
Pathway class: Ethanol Degradation
Evidence in the reference record: experimental

Summary (from the reference record of this pathway):
Notes on this pathway in Arabidopsis,: The existence of this pathway remains uncertain. Organisms can use ethanol as a carbon source. Ethanol is oxidized to acetate through acetaldehyde by alcohol dehydrogenase (ADH) and acetaldehyde dehydrogenase (ALDH) [PMID 15215500]. From our literature searches, it is unclear whether acetaldehyde is converted into acetate, acetyl-CoA, both or neither, and we have failed to find reports of enzymes able to catalyze those activities in Arabidopsis, therefore, until additional evidence becomes available, this pathway will remain 'computational'. Note that both ethanol and acetaldehyde have deleterious effects on Arabidopsis growth [PMID 15215500, 15215505].

Reaction steps:
1. ethanol + NAD+ <=> acetaldehyde + NADH + H+ (EC 1.1.1.1; ALCOHOL-DEHYDROG-RXN)
   enzyme: alcohol dehydrogenase, encoded by Zm00038ab007200, Zm00038ab007210, Zm00038ab027830, Zm00038ab027840, Zm00038ab027850, Zm00038ab058080, Zm00038ab171360, Zm00038ab188220, Zm00038ab263880
2. acetaldehyde + coenzyme A + NAD+ <=> acetyl-CoA + NADH + H+ (EC 1.2.1.10; ACETALD-DEHYDROG-RXN)
   no enzyme is linked to this step in the database

Genes (9): Zm00038ab007200, Zm00038ab007210, Zm00038ab027830, Zm00038ab027840, Zm00038ab027850, Zm00038ab058080, Zm00038ab171360, Zm00038ab188220, Zm00038ab263880
